Ribosome 30S subunit in Agathobaculum NTUH-O15-33

Genome GCF_033193315.1 (Clostridia); 21 of 21 orthologous groups present.

- RpsA, Ribosomal protein S1 (COG0539): RWV98_RS12210 (WP_280960839.1, 644 aa), RWV98_RS14990 (WP_280961791.1, 311 aa)
- RpsB, Ribosomal protein S2 (COG0052): RWV98_RS13015 (WP_280963020.1, 247 aa)
- RpsC, Ribosomal protein S3 (COG0092): RWV98_RS03280 (WP_280962531.1, 267 aa)
- RpsD, Ribosomal protein S4 or related protein (COG0522): RWV98_RS03390 (WP_280962550.1, 197 aa)
- RpsE, Ribosomal protein S5 (COG0098): RWV98_RS03335 (WP_280962541.1, 169 aa)
- RpsF, Ribosomal protein S6 (COG0360): RWV98_RS00395 (WP_280961393.1, 98 aa)
- RpsG, Ribosomal protein S7 (COG0049): RWV98_RS12440 (WP_280962390.1, 156 aa)
- RpsH, Ribosomal protein S8 (COG0096): RWV98_RS03320 (WP_280962538.1, 132 aa)
- RpsI, Ribosomal protein S9 (COG0103): RWV98_RS04595 (WP_280961286.1, 135 aa)
- RpsJ, Ribosomal protein S10 (COG0051): RWV98_RS03245 (WP_280962526.1, 103 aa)
- RpsK, Ribosomal protein S11 (COG0100): RWV98_RS03385 (WP_280962549.1, 134 aa)
- RpsL, Ribosomal protein S12 (COG0048): RWV98_RS12445 (WP_280962391.1, 139 aa)
- RpsM, Ribosomal protein S13 (COG0099): RWV98_RS03380 (WP_280962548.1, 122 aa)
- RpsN, Ribosomal protein S14 (COG0199): RWV98_RS03315 (WP_280962537.1, 61 aa)
- RpsO, Ribosomal protein S15P/S13E (COG0184): RWV98_RS16685 (WP_280962295.1, 88 aa)
- RpsP, Ribosomal protein S16 (COG0228): RWV98_RS01905 (WP_280963192.1, 79 aa)
- RpsQ, Ribosomal protein S17 (COG0186): RWV98_RS03295 (WP_280962533.1, 85 aa)
- RpsR, Ribosomal protein S18 (COG0238): RWV98_RS00385 (WP_280961391.1, 88 aa)
- RpsS, Ribosomal protein S19 (COG0185): RWV98_RS03270 (WP_280962529.1, 93 aa)
- RpsT, Ribosomal protein S20 (COG0268): RWV98_RS09055 (WP_280960397.1, 87 aa)
- RpsU, Ribosomal protein S21 (COG0828): RWV98_RS11475 (WP_280960704.1, 60 aa)
